FAD biosynthesis in Aestuariibaculum suncheonense

Class: Cofactor biosynthesis. Proteins placed by automatic annotation (unreviewed entries).

Sub-pathway: FAD from FMN
Step 1 of 1: FAD synthase (EC 2.7.7.2); riboflavin kinase (EC 2.7.1.26). Genes: ICJ84_13955 (A0A8J6QL57)
  FMN + ATP + H(+) = FAD + diphosphate [RHEA:17237]
  riboflavin + ATP = FMN + ADP + H(+) [RHEA:14357]
